One subsystem of EMBL GEMs Bacillus boroniphilus JCM 21738, a genome-scale metabolic model of Bacillus boroniphilus JCM 21738: 72 reactions and 52 genes.
The model file names no subsystems; reactions are grouped by the subsystem or pathway that their identifiers have in BiGG, VMH, KEGG or MetaCyc, so a group may be only a fragment of its pathway.

reaction | equation | compartment | EC | gene rule | PMID
2 Phosphoglycolate transport inout via proton symport | H+ [extracellular space] + 2-Phosphoglycolate [extracellular space] <=> 2-Phosphoglycolate [cytosol] + H+ [cytosol] | several | - | - | -
3  AMP transport inout via proton symport | 3'-AMP [extracellular space] + H+ [extracellular space] <=> H+ [cytosol] + 3'-AMP [cytosol] | several | - | - | -
3  CMP transport in via proton symport | 3'-cmp [extracellular space] + H+ [extracellular space] <=> H+ [cytosol] + 3'-cmp [cytosol] | several | - | - | -
Guanosine 3  phsophate transport inout via proton symport | 3'-GMP [extracellular space] + H+ [extracellular space] <=> H+ [cytosol] + 3'-GMP [cytosol] | several | - | - | -
3  UMP transport in via proton symport | 3'-UMP [extracellular space] + H+ [extracellular space] <=> H+ [cytosol] + 3'-UMP [cytosol] | several | - | - | -
L arabinitol transport via passive diffusion | L Arabinitol [extracellular space] <=> L Arabinitol [cytosol] | several | - | - | -
4 aminobenzoate extracellular to cytosol | 4-Aminobenzoate [extracellular space] <=> 4-Aminobenzoate [cytosol] | several | - | - | -
Agmatine/putrescine antiporter (periplasm) | Putrescine [cytosol] + Agmatine [periplasm] <=> Agmatine [cytosol] + Putrescine [periplasm] | several | - | WP_023614084.1 | -
L-arabinose transport via proton symport | L-Arabinose [extracellular space] + H+ [extracellular space] <=> L-Arabinose [cytosol] + H+ [cytosol] | several | - | WP_081742101.1 | -
L aspartate reversible transport via proton symport | L-Aspartate [extracellular space] + H+ [extracellular space] <=> L-Aspartate [cytosol] + H+ [cytosol] | several | - | WP_023613439.1 | -
Cadmium transport out via ABC system | ATP [cytosol] + Cadmium [cytosol] + H2O [cytosol] => ADP [cytosol] + H+ [cytosol] + Phosphate [cytosol] + Cadmium [extracellular space] | several | 3.6.3.46 | WP_023625705.1 | -
COAt | CoA [extracellular space] <=> CoA [cytosol] | several | - | - | -
Chromate transport out via proton antiport | H+ [extracellular space] + Chromate [cytosol] => H+ [cytosol] + Chromate [extracellular space] | several | - | WP_023626712.1 or WP_023626713.1 | -
Copper export via ATPase | ATP [cytosol] + Cu2+ [cytosol] + H2O [cytosol] => ADP [cytosol] + H+ [cytosol] + Phosphate [cytosol] + Cu2+ [extracellular space] | several | 3.6.3.4 | WP_023627695.1 or WP_081742102.1 | -
Cytidine transport in via proton symport | Cytidine [extracellular space] + H+ [extracellular space] => Cytidine [cytosol] + H+ [cytosol] | several | - | WP_023625511.1 | -
D-alanine transport via proton symport | D-Alanine [extracellular space] + H+ [extracellular space] <=> D-Alanine [cytosol] + H+ [cytosol] | several | - | WP_023614084.1 | -
Dipeptide transport via ABC system  cgly | ATP [cytosol] + H2O [cytosol] + Cys-Gly [extracellular space] => ADP [cytosol] + Cys-Gly [cytosol] + H+ [cytosol] + Phosphate [cytosol] | several | - | WP_023614169.1 and WP_023615270.1 and WP_023615283.1 and WP_023625552.1 | -
D-serine transport via proton symport | H+ [extracellular space] + D-Serine [extracellular space] <=> H+ [cytosol] + D-Serine [cytosol] | several | - | WP_023614084.1 | -
Iron (II) transport via ABC system | ATP [cytosol] + H2O [cytosol] + Fe2+ [extracellular space] => ADP [cytosol] + Fe2+ [cytosol] + H+ [cytosol] + Phosphate [cytosol] | several | - | WP_023627151.1 | -
Formate transport in via proton symport | Formate [extracellular space] + H+ [extracellular space] => Formate [cytosol] + H+ [cytosol] | several | - | WP_023614163.1 | -
Fumarate reversible transport via symport | Fumarate [extracellular space] + H+ [extracellular space] <=> Fumarate [cytosol] + H+ [cytosol] | several | - | - | -
D galactose transport in via proton symport | D-Galactose [extracellular space] + H+ [extracellular space] => D-Galactose [cytosol] + H+ [cytosol] | several | - | WP_023625602.1 | -
D-galacturonate transport via proton symport, reversible | D-Galacturonate [extracellular space] + H+ [extracellular space] <=> D-Galacturonate [cytosol] + H+ [cytosol] | several | - | WP_023626132.1 | -
D gluconate transport via proton symport | H+ [extracellular space] + D Gluconate [extracellular space] => H+ [cytosol] + D Gluconate [cytosol] | several | - | WP_023625928.1 | -
D-gluconate transport via proton symport, reversible | D-Gluconate [extracellular space] + H+ [extracellular space] <=> D-Gluconate [cytosol] + H+ [cytosol] | several | - | - | -
D-glucuronate transport via proton symport, reversible | D-Glucuronate [extracellular space] + H+ [extracellular space] <=> D-Glucuronate [cytosol] + H+ [cytosol] | several | - | WP_023626132.1 | -
L-glutamate transport via ABC system | ATP [cytosol] + H2O [cytosol] + L-Glutamate [extracellular space] => ADP [cytosol] + L-Glutamate [cytosol] + H+ [cytosol] + Phosphate [cytosol] | several | 3.6.3.21 | WP_023615192.1 and WP_023625599.1 | -
L glutamate transport via proton symport  reversible | L-Glutamate [extracellular space] + H+ [extracellular space] <=> L-Glutamate [cytosol] + H+ [cytosol] | several | - | WP_023613439.1 | -
Glucan transport via ATP transporter | ATP [cytosol] + H2O [cytosol] + Beta-1,3/1,4-glucan (Barley, n=6, Glc beta1->3,4 Glc) [extracellular space] => ADP [cytosol] + H+ [cytosol] + Phosphate [cytosol] + Beta-1,3/1,4-glucan (Barley, n=6, Glc beta1->3,4 Glc) [cytosol] | several | - | - | -
Glucan transport via ATP transporter | ATP [cytosol] + H2O [cytosol] + Beta-1,3/1,4-glucan (Barley, n=4, Glc beta1->3,4 Glc) [extracellular space] => ADP [cytosol] + H+ [cytosol] + Phosphate [cytosol] + Beta-1,3/1,4-glucan (Barley, n=4, Glc beta1->3,4 Glc) [cytosol] | several | - | - | -
Na+/glutamate symport | L-Glutamate [extracellular space] + Sodium [extracellular space] => L-Glutamate [cytosol] + Sodium [cytosol] | several | - | WP_023613439.1 or WP_023625489.1 | -
Glycine betaine transport via proton symport, reversible | Glycine betaine [extracellular space] + H+ [extracellular space] <=> Glycine betaine [cytosol] + H+ [cytosol] | several | - | - | -
Hexanesulfonate transport via ABC system | ATP [cytosol] + H2O [cytosol] + Hexanesulfonate [extracellular space] => ADP [cytosol] + H+ [cytosol] + Phosphate [cytosol] + Hexanesulfonate [cytosol] | several | - | - | -
L histidine reversible transport via proton symport | H+ [extracellular space] + L-Histidine [extracellular space] <=> H+ [cytosol] + L-Histidine [cytosol] | several | - | WP_023614084.1 | -
Indoleacetaldehyde transport  extracellular | Indole 3 acetaldehyde [cytosol] <=> Indole 3 acetaldehyde [extracellular space] | several | - | - | -
L isoleucine reversible transport via proton symport | H+ [extracellular space] + L-Isoleucine [extracellular space] <=> H+ [cytosol] + L-Isoleucine [cytosol] | several | - | WP_023626510.1 or WP_023626795.1 | -
Potassium transport via uniport (facilitated diffusion) | Potassium [extracellular space] => Potassium [cytosol] | several | - | WP_023626669.1 | -
L leucine reversible transport via proton symport | H+ [extracellular space] + L-Leucine [extracellular space] <=> H+ [cytosol] + L-Leucine [cytosol] | several | - | WP_023626510.1 or WP_023626795.1 | -
L malate reversible transport via proton symport | H+ [extracellular space] + L-Malate [extracellular space] <=> H+ [cytosol] + L-Malate [cytosol] | several | - | - | -
MALTHPabc | ATP [cytosol] + H2O [cytosol] + Maltoheptaose [extracellular space] => ADP [cytosol] + H+ [cytosol] + Maltoheptaose [cytosol] + Phosphate [cytosol] | several | - | - | -
L-methionine transport via ABC system | ATP [cytosol] + H2O [cytosol] + L-Methionine [extracellular space] => ADP [cytosol] + H+ [cytosol] + L-Methionine [cytosol] + Phosphate [cytosol] | several | - | (WP_023626560.1 and WP_023626561.1 and WP_023626714.1) or (WP_023626714.1 and WP_031308275.1 and WP_034331399.1) | -
L methionine S oxide transport via ABC system | ATP [cytosol] + H2O [cytosol] + L Methionine S oxide [extracellular space] => ADP [cytosol] + H+ [cytosol] + Phosphate [cytosol] + L Methionine S oxide [cytosol] | several | - | WP_023626560.1 and WP_023626561.1 and WP_023626714.1 | -
L methionine R oxide transport via ABC system | ATP [cytosol] + H2O [cytosol] + L methionine R oxide [extracellular space] => ADP [cytosol] + H+ [cytosol] + Phosphate [cytosol] + L methionine R oxide [cytosol] | several | - | WP_023626560.1 and WP_023626561.1 and WP_023626714.1 | -
Magnesium transport in/out via permease (no H+) | Magnesium [extracellular space] => Magnesium [cytosol] | several | - | WP_031308047.1 | -
Manganese transport via ABC system | ATP [cytosol] + H2O [cytosol] + Mn2+ [extracellular space] => ADP [cytosol] + H+ [cytosol] + Mn2+ [cytosol] + Phosphate [cytosol] | several | 3.6.3.35 | WP_023626876.1 or (WP_023627289.1 and WP_023627290.1) | -
Sodium proton antiporter (H:NA is 2) | Sodium [cytosol] + 2 H+ [extracellular space] => 2 H+ [cytosol] + Sodium [extracellular space] | several | - | WP_023626631.1 | -
Nickel transport via ABC system | ATP [cytosol] + H2O [cytosol] + Nickel [extracellular space] => ADP [cytosol] + H+ [cytosol] + Nickel [cytosol] + Phosphate [cytosol] | several | 3.6.3.24 | - | -
Octadecenoate transport via proton symport | H+ [periplasm] + Octadecenoate (n-C18:1) [periplasm] => H+ [cytosol] + Octadecenoate (n-C18:1) [cytosol] | several | - | - | -
PACt2r | H+ [extracellular space] + Phenylacetic acid [extracellular space] <=> H+ [cytosol] + Phenylacetic acid [cytosol] | several | - | - | -
Phosphoenolpyruvate transport in via proton symport | H+ [extracellular space] + Phosphoenolpyruvate [extracellular space] <=> H+ [cytosol] + Phosphoenolpyruvate [cytosol] | several | - | - | -
Cellobiose transport via PEP:Pyr PTS | Phosphoenolpyruvate [cytosol] + Cellobiose [extracellular space] => Pyruvate [periplasm] + 6pgg c [cytosol] | several | - | WP_023626002.1 | -
Galactitol transport via PEP:Pyr PTS | Phosphoenolpyruvate [cytosol] + Galactitol [extracellular space] => Galactitol 1-phosphate [cytosol] + Pyruvate [cytosol] | several | - | - | -
L phenylalanine reversible transport via proton symport | H+ [extracellular space] + L-Phenylalanine [extracellular space] <=> H+ [cytosol] + L-Phenylalanine [cytosol] | several | - | WP_023614084.1 | -
Phosphate transport via ABC system | ATP [cytosol] + H2O [cytosol] + Phosphate [extracellular space] => ADP [cytosol] + H+ [cytosol] + 2 Phosphate [cytosol] | several | 3.6.3.27 | WP_023627303.1 and WP_023627304.1 and WP_023627305.1 and WP_023627306.1 | -
Phosphate transport in/out via three Na+ symporter | 3 Sodium [extracellular space] + Phosphate [extracellular space] => 3 Sodium [cytosol] + Phosphate [cytosol] | several | - | WP_023627257.1 or WP_023627297.1 | -
O Phospho L serine transport in via proton symport | H+ [extracellular space] + O-Phospho-L-serine [extracellular space] <=> H+ [cytosol] + O-Phospho-L-serine [cytosol] | several | - | - | -
D ribose transport out via ABC system | ATP [cytosol] + H2O [cytosol] + D-Ribose [cytosol] => ADP [cytosol] + H+ [cytosol] + Phosphate [cytosol] + D-Ribose [extracellular space] | several | - | - | -
Riboflavin transport in via proton symport | H+ [extracellular space] + Riboflavin [extracellular space] => H+ [cytosol] + Riboflavin [cytosol] | several | - | WP_023627494.1 | -
Sulfate transport in via proton symport | H+ [extracellular space] + Sulfate [extracellular space] => H+ [cytosol] + Sulfate [cytosol] | several | - | WP_023625791.1 or WP_023626296.1 | -
Sulfur diffusion | Sulfur [extracellular space] <=> Sulfur [cytosol] | several | - | none (spontaneous) | -
Thymidine transport in via proton symport | H+ [extracellular space] + Thymidine [extracellular space] => H+ [cytosol] + Thymidine [cytosol] | several | - | WP_023625511.1 | -
L threonine reversible transport via proton symport | H+ [extracellular space] + L-Threonine [extracellular space] <=> H+ [cytosol] + L-Threonine [cytosol] | several | - | - | -
L tryptophan reversible transport via proton symport | H+ [extracellular space] + L-Tryptophan [extracellular space] <=> H+ [cytosol] + L-Tryptophan [cytosol] | several | - | WP_023614084.1 or WP_023615400.1 | -
L tyrosine reversible transport via proton symport | H+ [extracellular space] + L-Tyrosine [extracellular space] <=> H+ [cytosol] + L-Tyrosine [cytosol] | several | - | WP_023614084.1 | -
Uracil transport in via proton symport | H+ [extracellular space] + Uracil [extracellular space] => H+ [cytosol] + Uracil [cytosol] | several | - | WP_031307888.1 | -
L valine reversible transport via proton symport | H+ [extracellular space] + L-Valine [extracellular space] <=> H+ [cytosol] + L-Valine [cytosol] | several | - | WP_023626510.1 or WP_023626795.1 | -
Xanthine transport in via proton symport | H+ [extracellular space] + Xanthine [extracellular space] => H+ [cytosol] + Xanthine [cytosol] | several | - | WP_023614228.1 | -
Zinc transport via ABC system | ATP [cytosol] + H2O [cytosol] + Zinc [extracellular space] => ADP [cytosol] + H+ [cytosol] + Phosphate [cytosol] + Zinc [cytosol] | several | 3.6.3.5 | WP_023626876.1 or (WP_023627289.1 and WP_023627290.1) | -
Cobalt transport via ABC system | ATP [cytosol] + H2O [cytosol] + Co2+ [extracellular space] => ADP [cytosol] + Co2+ [cytosol] + H+ [cytosol] + Phosphate [cytosol] | several | - | WP_023626402.1 and WP_023626403.1 and WP_023626404.1 | -
Cobalt (Co+2) transport via diffusion (extracellular to cytoplasm) | Co2+ [cytosol] <=> Co2+ [extracellular space] | several | - | - | -
Nitrite transport in via proton symport, reversible | H+ [extracellular space] + Nitrite [extracellular space] <=> H+ [cytosol] + Nitrite [cytosol] | several | - | WP_023625603.1 | -
Nitrite transport out via proton antiport | Nitrite [cytosol] + H+ [extracellular space] => H+ [cytosol] + Nitrite [extracellular space] | several | - | WP_023625603.1 or WP_035209952.1 | -

Subsystem: Transport